Glycolysis / Gluconeogenesis in Acidianus hospitalis W1
Subsystem of KBase model GCF_000213215.1, a genome-scale metabolic model of Acidianus hospitalis W1. It holds 15 reactions and 21 genes.
The model file names no subsystems; reactions are grouped by the subsystem or pathway that their identifiers have in BiGG, VMH, KEGG or MetaCyc, so a group may be only a fragment of its pathway.

1. ATP:pyruvate 2-O-phosphotransferase (rxn00148_c0), EC 2.7.1.40
   ATP + Pyruvate <-> ADP + Phosphoenolpyruvate + H+  (cytosol)
   Genes: pyk

2. 2-phospho-D-glycerate hydro-lyase (phosphoenolpyruvate-forming) (rxn00459_c0), EC 4.2.1.11
   2-Phospho-D-glycerate <-> H2O + Phosphoenolpyruvate  (cytosol)
   Genes: eno

3. beta-D-Glucose 6-phosphate ketol-isomerase (rxn02380_c0), EC 5.3.1.9
   beta-D-Glucose 6-phosphate <-> D-fructose-6-phosphate  (cytosol)
   Genes: AHOS_RS02480

4. glycogen synthase (ADPGlc) (rxn08615_c0), EC 2.4.1.21
   ADPglucose + glycogen(n-1) <-> ADP + Glycogen  (cytosol)
   Genes: AHOS_RS11735

5. 2-Phospho-D-glycerate 2,3-phosphomutase (rxn01106_c0), EC 5.4.2.1, 5.4.2.11, 5.4.2.12
   2-Phospho-D-glycerate <-> 3-Phosphoglycerate  (cytosol)
   Genes: AHOS_RS11915 or AHOS_RS03615

6. ATP:3-phospho-D-glycerate 1-phosphotransferase (rxn01100_c0), EC 2.7.2.3
   ATP + 3-Phosphoglycerate <-> ADP + 1,3-Bisphospho-D-glycerate  (cytosol)
   Genes: AHOS_RS06755

7. D-Glyceraldehyde-3-phosphate:NAD+ oxidoreductase(phosphorylating) (rxn00781_c0), EC 1.2.1.12, 1.2.1.59
   NAD + Phosphate + Glyceraldehyde3-phosphate <-> NADH + H+ + 1,3-Bisphospho-D-glycerate  (cytosol)
   Genes: AHOS_RS06750

8. 3-Phospho-D-glyceroyl phosphate phosphohydrolase (rxn01103_c0), EC 3.6.1.7
   H2O + 1,3-Bisphospho-D-glycerate -> Phosphate + H+ + 3-Phosphoglycerate  (cytosol)
   Genes: AHOS_RS09750 and AHOS_RS07015

9. D-Glyceraldehyde-3-phosphate:NADP+ oxidoreductase(phosphorylating) (rxn00782_c0), EC 1.2.1.13, 1.2.1.59
   NADPH + H+ + 1,3-Bisphospho-D-glycerate -> NADP + Phosphate + Glyceraldehyde3-phosphate  (cytosol)
   Genes: AHOS_RS06750

10. D-glyceraldehyde-3-phosphate aldose-ketose-isomerase (rxn00747_c0), EC 5.3.1.1
   Glyceraldehyde3-phosphate <-> Glycerone-phosphate  (cytosol)
   Genes: tpiA

11. D-glyceraldehyde 3-phosphate:NADP+ oxidoreductase (rxn00779_c0), EC 1.2.1.9
   H2O + NADP + Glyceraldehyde3-phosphate -> NADPH + 2 H+ + 3-Phosphoglycerate  (cytosol)
   Genes: AHOS_RS01680

12. Ethanol:NAD+ oxidoreductase (rxn00543_c0), EC 1.1.1.1, 1.1.1.71
   NAD + Ethanol <-> NADH + H+ + Acetaldehyde  (cytosol)
   Genes: AHOS_RS11770 and AHOS_RS08930 and AHOS_RS11805

13. Acetaldehyde:NAD+ oxidoreductase (rxn00506_c0), EC 1.2.1.3, 1.2.1.5
   H2O + NAD + Acetaldehyde -> NADH + Acetate + 2 H+  (cytosol)
   Genes: AHOS_RS01420

14. Acetate:CoA ligase (AMP-forming) (rxn00175_c0), EC 6.2.1.1
   ATP + CoA + Acetate <-> PPi + AMP + Acetyl-CoA + H+  (cytosol)
   Genes: AHOS_RS04760 and acs and acs

15. pyruvate:thiamin diphosphate acetaldehydetransferase (decarboxylating) (rxn00011_c0), EC 1.2.4.1, 2.2.1.6, 4.1.1.1
   Pyruvate + TPP + H+ -> CO2 + 2-Hydroxyethyl-ThPP  (cytosol)
   Genes: AHOS_RS06000 and AHOS_RS05995 and AHOS_RS07825